Organism: Beta vulgaris subsp. vulgaris
Source: SugarbeetCyc enzyme list, placed on PMN pathways by enzyme name (computationally predicted pathway/genome database)

Reactions in order:
1. β-D-fructofuranose 6-phosphate <=> D-mannopyranose 6-phosphate (EC 5.3.1.8)
   enzyme: mannose-6-phosphate isomerase, encoded by BV2_026950_AWMZ
2. D-mannopyranose 6-phosphate + NADPH + H+ => NADP+ + D-mannitol 1-phosphate (EC 1.1.1.224)
   enzyme: mannose 6-phosphate reductase, encoded by BV_011630_SEKT
3. H2O + D-mannitol 1-phosphate => phosphate + D-mannitol (EC 3.1.3.22)
   no enzyme is linked to this step in the database

Genes (2): BV2_026950_AWMZ, BV_011630_SEKT

Pathway name: mannitol biosynthesis

Identifier: PWY-3881
Pathway class: Alditol Biosynthesis
Evidence in the reference record: computational

Summary (from the reference record of this pathway):
Mannitol, a six carbon polyol, is the most widely distributed sugar alcohol in nature and has been reported in more than 100 species of vascular plants. Mannitol is known as a 'compatible solute' because its accumulation does not interfere with normal metabolism. High compatible solute concentrations prevent loss of water or balance salt accumulation; however protection may also occur at concentrations too low for significant osmotic effects. It has been suggested that sugar alcohols, because of their water-like hydroxyl groups, may mimic the structure of water and maintain an artificial sphere of hydration around macromolecules. They have also been postulated as scavengers of activated oxygen species preventing peroxidation of lipids and resulting cell damage. In plants, mannitol comprises a significant portion of the soluble carbohydrates in many species. Mannitol synthesis occurs simultaneously with either sucrose synthesis or with raffinose saccharide synthesis. To date no plants have been found that only produce mannitol. Mannitol is a major photosynthetic product and form of transportable carbohydrate comprising 10 to 60% of the soluble carbohydrates. Additionally, mannitol-producing plants exhibit a high degree of salt tolerance. In higher plants, mannitol biosynthesis occurs via the isomerization of fructose-6-phosphate to mannose-6-phosphate which is in turn converted to mannitol-1-phosphate by the NADPH-dependent mannose-6-phosphate reductase, M6PR. The final step of conversion of mannitol-1-phosphate to mannitol is irreversible. Interestingly, transgenic Arabidopsis plants overexpressing Apium graveolens M6PR were shown to produce mannitol but also a mannitol-derivative: 1-O-β-D-glucopyranosyl-D-mannitol (GPM), one of two constituents of the industrial sweetener isomalt. Incidentally, these transgenic plants were also shown to have increased salt-tolerance without any observed phenotypical defects.
